UDP-alpha-D-glucuronate biosynthesis in Choanephora cucurbitarum

Class: Nucleotide-sugar biosynthesis. Proteins placed by automatic annotation (unreviewed entries).

Sub-pathway: UDP-alpha-D-glucuronate from UDP-alpha-D-glucose
Step 1 of 1: UDP-glucose 6-dehydrogenase (EC 1.1.1.22). Genes: sgl (A0J61_09909, A0A1C7MYQ1)
  UDP-alpha-D-glucose + 2 NAD(+) + H2O = UDP-alpha-D-glucuronate + 2 NADH + 3 H(+) [RHEA:23596]
